Organism: Actinobacillus porcitonsillarum. Proteins placed by automatic annotation (unreviewed entries).

Sub-pathway: phosphatidylethanolamine from CDP-diacylglycerol
Step 2 of 2: phosphatidylserine decarboxylase (EC 4.1.1.65). Genes: psd (DDU33_03875, A0A2U8FK08)
  a 1,2-diacyl-sn-glycero-3-phospho-L-serine + H(+) = a 1,2-diacyl-sn-glycero-3-phosphoethanolamine + CO2 [RHEA:20828]

Pathway: phosphatidylethanolamine biosynthesis (phospholipid metabolism) in Actinobacillus porcitonsillarum.
